Organism: Thomasclavelia cocleata. Proteins placed by automatic annotation (unreviewed entries).

Sub-pathway: N(2)-acetyl-L-ornithine from L-glutamate
Step 1 of 4: amino-acid N-acetyltransferase (EC 2.3.1.1); glutamate N-acetyltransferase (EC 2.3.1.35). Genes: argJ (SAMN04489758_12322, A0A1I0FXT6)
  L-glutamate + acetyl-CoA = N-acetyl-L-glutamate + CoA + H(+) [RHEA:24292]
  N(2)-acetyl-L-ornithine + L-glutamate = N-acetyl-L-glutamate + L-ornithine [RHEA:15349]
Step 2 of 4: acetylglutamate kinase (EC 2.7.2.8). Genes: argB (SAMN04489758_12321, A0A1I0FXQ0)
  N-acetyl-L-glutamate + ATP = N-acetyl-L-glutamyl 5-phosphate + ADP [RHEA:14629]
Step 3 of 4: N-acetyl-gamma-glutamyl-phosphate reductase (EC 1.2.1.38). Genes: argC (SAMN04489758_12323, A0A1I0FXU9)
  N-acetyl-L-glutamate 5-semialdehyde + phosphate + NADP(+) = N-acetyl-L-glutamyl 5-phosphate + NADPH + H(+) [RHEA:21588]

Sub-pathway: carbamoyl phosphate from bicarbonate
Step 1 of 1: carbamoyl-phosphate synthase (glutamine-hydrolyzing) (EC 6.3.5.5). Genes: carA (SAMN04489758_11237, A0A1I0ELP0)
  hydrogencarbonate + L-glutamine + 2 ATP + H2O = carbamoyl phosphate + L-glutamate + 2 ADP + phosphate + 2 H(+) [RHEA:18633]
  L-glutamine + H2O = L-glutamate + NH4(+) [RHEA:15889]
Step 1 of 1: carbamoyl-phosphate synthase (glutamine-hydrolyzing) (EC 6.3.5.5); carbamoyl-phosphate synthase (ammonia) (EC 6.3.4.16). Genes: carB (SAMN04489758_11236, A0A1I0EMS2)
  hydrogencarbonate + L-glutamine + 2 ATP + H2O = carbamoyl phosphate + L-glutamate + 2 ADP + phosphate + 2 H(+) [RHEA:18633]
  hydrogencarbonate + NH4(+) + 2 ATP = carbamoyl phosphate + 2 ADP + phosphate + 2 H(+) [RHEA:18029]

Sub-pathway: L-arginine from L-ornithine and carbamoyl phosphate
Step 2 of 3: argininosuccinate synthase (EC 6.3.4.5). Genes: argG (SAMN04489758_12328, A0A1I0FY43)
  L-citrulline + L-aspartate + ATP = 2-(N(omega)-L-arginino)succinate + AMP + diphosphate + H(+) [RHEA:10932]
Step 3 of 3: argininosuccinate lyase (EC 4.3.2.1). Genes: argH (SAMN04489758_12329, A0A1I0FXF5)
  2-(N(omega)-L-arginino)succinate = fumarate + L-arginine [RHEA:24020]

Pathway: L-arginine biosynthesis (amino-acid biosynthesis) in Thomasclavelia cocleata.
